Organism: Streptomyces pluripotens. Proteins placed by automatic annotation (unreviewed entries).

Member: 3-hydroxyacyl-CoA dehydrogenase (EC 1.1.1.35). Genes: LK07_27630 (A0A221P4J5), LK07_29665 (A0A221P6U4)
  a (3S)-3-hydroxyacyl-CoA + NAD(+) = a 3-oxoacyl-CoA + NADH + H(+) [RHEA:22432]

Pathway: fatty acid beta-oxidation (lipid metabolism) in Streptomyces pluripotens.
